FAD biosynthesis in Bradyrhizobium hipponense

Class: Cofactor biosynthesis. Proteins placed by automatic annotation (unreviewed entries).

Sub-pathway: FAD from FMN
Step 1 of 1: FAD synthase (EC 2.7.7.2); riboflavin kinase (EC 2.7.1.26). Genes: FXV83_38865 (A0A5S4YLV6)
  FMN + ATP + H(+) = FAD + diphosphate [RHEA:17237]
  riboflavin + ATP = FMN + ADP + H(+) [RHEA:14357]
